Gut microbiome atlas model msp_1390: Arginine and proline metabolism
Organism: unclassified Candidatus Gastranaerophilales (metagenomic species pangenome msp_1390)
20 reactions.
The model file names no subsystems; reactions are grouped by the subsystem or pathway that their identifiers have in BiGG, VMH, KEGG or MetaCyc, so a group may be only a fragment of its pathway.

1. L-Arginine carboxy-lyase (rxn00405), EC 4.1.1.19
   L-Arginine + H+ -> CO2 + Agmatine  (cytosol)

2. Agmatine amidinohydrolase (rxn00858), EC 3.5.3.11
   H2O + Agmatine -> Urea + Putrescine  (cytosol)

3. Acetyl-CoA:alkane-alpha,omega-diamine N-acetyltransferase (rxn00855), EC 2.3.1.57
   Acetyl-CoA + Putrescine -> CoA + H+ + N-Acetylputrescine  (cytosol)

4. putrescine:2-oxoglutarate aminotransferase (rxn00856), EC 2.6.1.29, 2.6.1.82
   2-Oxoglutarate + Putrescine <-> L-Glutamate + 4-Aminobutanal  (cytosol)

5. ATP:L-glutamate 5-phosphotransferase (rxn00179), EC 2.7.2.11
   ATP + L-Glutamate + H+ <-> ADP + L-Glutamyl 5-phosphate  (cytosol)

6. L-Glutamate-5-semialdehyde:NADP+ 5-oxidoreductase (phosphorylationg) (rxn02373), EC 1.2.1.41
   NADP + Phosphate + L-Glutamate5-semialdehyde <-> NADPH + L-Glutamyl 5-phosphate  (cytosol)

7. Acetyl-CoA:L-glutamate N-acetyltransferase (rxn00192), EC 2.3.1.1
   Acetyl-CoA + L-Glutamate -> CoA + H+ + N-Acetyl-L-glutamate  (cytosol)

8. ATP:N-acetyl-L-glutamate 5-phosphotransferase (rxn01917), EC 2.7.2.8
   ATP + H+ + N-Acetyl-L-glutamate <-> ADP + n-acetylglutamyl-phosphate  (cytosol)

9. N-Acetyl-L-glutamate-5-semialdehyde:NADP+ 5-oxidoreductase (rxn02465), EC 1.2.1.38
   NADP + Phosphate + 2-Acetamido-5-oxopentanoate <-> NADPH + n-acetylglutamyl-phosphate  (cytosol)

10. N2-Acetyl-L-ornithine:2-oxoglutarate aminotransferase (rxn01637), EC 2.6.1.11
   2-Oxoglutarate + N-Acetylornithine <-> L-Glutamate + 2-Acetamido-5-oxopentanoate  (cytosol)

11. 4-Aminobutyraldehyde:NAD+ oxidoreductase (rxn01459), EC 1.2.1.3
   H2O + NADP + 4-Aminobutanal -> NADPH + 2 H+ + GABA  (cytosol)

12. 4-aminobutanal:NAD+ 1-oxidoreductase (rxn01851), EC 1.2.1.19, 1.2.1.3
   H2O + NAD + 4-Aminobutanal -> NADH + 2 H+ + GABA  (cytosol)

13. N2-Acetyl-L-ornithine amidohydrolase (rxn00469), EC 3.5.1.14, 3.5.1.16
   H2O + N-Acetylornithine -> Acetate + Ornithine  (cytosol)

14. L-Ornithine carboxy-lyase (rxn00470), EC 4.1.1.17
   Ornithine + H+ -> CO2 + Putrescine  (cytosol)

15. Carbamoyl-phosphate:L-ornithine carbamoyltransferase (rxn01019), EC 2.1.3.3
   Ornithine + Carbamoylphosphate -> Phosphate + 2 H+ + Citrulline  (cytosol)

16. L-Proline:NAD+ 5-oxidoreductase (rxn00929), EC 1.5.1.2
   NAD + L-Proline <-> NADH + H+ + 1-Pyrroline-5-carboxylate  (cytosol)

17. L-Proline:NADP+ 5-oxidoreductase (rxn00931), EC 1.5.1.2
   NADP + L-Proline <-> NADPH + H+ + 1-Pyrroline-5-carboxylate  (cytosol)

18. trans-4-Hydroxy-L-proline:NAD+ 5-oxidoreductase (rxn02356), EC 1.5.1.2, 1.5.1.12
   NAD + trans-4-Hydroxy-L-proline <-> NADH + H+ + 3-Hydroxy-L-1-pyrroline-5-carboxylate  (cytosol)

19. trans-4-Hydroxy-L-proline:NADP+ 5-oxidoreductase (rxn02358), EC 1.5.1.2, 1.5.1.12
   NADP + trans-4-Hydroxy-L-proline <-> NADPH + H+ + 3-Hydroxy-L-1-pyrroline-5-carboxylate  (cytosol)

20. N4-Acetylaminobutanal:NAD+ oxidoreductase (rxn03423), EC 1.2.1.3
   H2O + NAD + N4-Acetylaminobutanal -> NADH + 2 H+ + 4-Acetamidobutanoate  (cytosol)